Coenzyme A biosynthesis in Hydrogenobacter hydrogenophilus

Class: Cofactor biosynthesis. Proteins placed by automatic annotation (unreviewed entries).

Sub-pathway: CoA from (R)-pantothenate
Step 1 of 5: pantothenate kinase (EC 2.7.1.33). Genes: coaX (SAMN06265353_0897, A0A285NXD1)
  (R)-pantothenate + ATP = (R)-4'-phosphopantothenate + ADP + H(+) [RHEA:16373]
Step 3 of 5: phosphopantothenoylcysteine decarboxylase (EC 4.1.1.36); phosphopantothenate--cysteine ligase (CTP) (EC 6.3.2.5). Genes: coaBC (SAMN06265353_1013, A0A285NXH3)
  N-[(R)-4-phosphopantothenoyl]-L-cysteine + H(+) = (R)-4'-phosphopantetheine + CO2 [RHEA:16793]
  (R)-4'-phosphopantothenate + L-cysteine + CTP = N-[(R)-4-phosphopantothenoyl]-L-cysteine + CMP + diphosphate + H(+) [RHEA:19397]
Step 4 of 5: pantetheine-phosphate adenylyltransferase (EC 2.7.7.3). Genes: coaD (SAMN06265353_0759, A0A285NW29)
  (R)-4'-phosphopantetheine + ATP + H(+) = 3'-dephospho-CoA + diphosphate [RHEA:19801]
Step 5 of 5: dephospho-CoA kinase (EC 2.7.1.24). Genes: coaE (SAMN06265353_0161, A0A285NQF3)
  3'-dephospho-CoA + ATP = ADP + CoA + H(+) [RHEA:18245]
